# Redox homeostasis > thiol-based redox regulation

Organism: Zea mays
Source: MapMan bin assignment (PLAZA 5.0)

Redox homeostasis > thiol-based redox regulation > thioredoxin reductase activities (8):
LOC100191544, LOC100193300, LOC100216789, LOC100272704, LOC100283742, LOC100284045, LOC100285570, LOC542532

Redox homeostasis > thiol-based redox regulation > peroxiredoxin activities (9):
- LOC100037830 (1-Cys peroxiredoxin antioxidant)
- LOC100217217 (2-cys peroxiredoxin BAS1)
- LOC100273860 (peroxiredoxin-5)
- LOC100282052 (uncharacterized LOC100282052)
- LOC100282595 (2-cys peroxiredoxin BAS1)
- LOC100283392 (uncharacterized LOC100283392)
- LOC100283690 (peroxiredoxin bcp)
- Zm00001eb059110
- Zm00001eb303330

Redox homeostasis > thiol-based redox regulation > thioredoxin activities (33):
- LOC100856942 (uncharacterized LOC100856942)
- LOC100193986 (putative thioredoxin superfamily protein)
- LOC107522032 (uncharacterized LOC107522032)
- Zm00001eb347280
- LOC103630494 (thioredoxin H5)
- Zm00001eb430590
- LOC100278417 (uncharacterized LOC100278417)
- LOC100283787 (uncharacterized LOC100283787)
- LOC100280800 (uncharacterized LOC100280800)
- Zm00001eb056630
- LOC100280833 (thioredoxin H-type)
- LOC100273021 (uncharacterized LOC100273021)
- LOC542360 (nucleoredoxin 1)
- Zm00001eb301290
- LOC100216603 (uncharacterized LOC100216603)
- Zm00001eb259040
- LOC100192725 (uncharacterized LOC100192725)
- LOC100283185 (uncharacterized LOC100283185)
- LOC100282002 (uncharacterized LOC100282002)
- LOC606450 (thioredoxin h1 protein)
- LOC541940 (thioredoxin h-like protein)
- LOC100191145 (putative thioredoxin superfamily protein)
- LOC606487 (uncharacterized LOC606487)
- LOC100284788 (thioredoxin-like 5)
- LOC100283302 (uncharacterized LOC100283302)
- LOC100382686 (putative thioredoxin superfamily protein)
- LOC100191960 (putative nucleoredoxin 1)
- LOC100282189 (electron transporter/ thiol-disulfide exchange intermediate)
- LOC100272269 (uncharacterized LOC100272269)
- LOC100856910 (thioredoxin H-type 5)
- LOC100280852 (thioredoxin X)
- LOC100193620 (Thioredoxin)
- Zm00001eb299660

Redox homeostasis > thiol-based redox regulation > methionine sulfoxide reductase activities (6):
- LOC100283982 (peptide methionine sulfoxide reductase)
- LOC100285733 (uncharacterized LOC100285733)
- LOC100281999 (uncharacterized LOC100281999)
- LOC100282023 (peptide methionine sulfoxide reductase msrB)
- LOC100193945 (peptide methionine sulfoxide reductase)
- LOC100273309 (uncharacterized LOC100273309)

Identifier: 10.4
Parent bin: Redox homeostasis
Child terms with annotated genes: Redox homeostasis > thiol-based redox regulation > thioredoxin reductase activities (8); Redox homeostasis > thiol-based redox regulation > peroxiredoxin activities (9); Redox homeostasis > thiol-based redox regulation > thioredoxin activities (33); Redox homeostasis > thiol-based redox regulation > methionine sulfoxide reductase activities (6)
